Xanthomonas translucens CIX207

Carbohydrate-active enzymes of this genome, by CAZy family (locus or protein name [GenBank protein]).
Taxonomy ID: 343
Lineage: cellular organisms; Bacteria; Pseudomonadati; Pseudomonadota; Gammaproteobacteria; Lysobacterales; Lysobacteraceae; Xanthomonas; group; Xanthomonas translucens
Glycoside Hydrolases (GH) in 84 proteins; GlycosylTransferases (GT) in 47 proteins; Polysaccharide Lyases (PL) in 1 proteins; Carbohydrate Esterases (CE) in 4 proteins; Carbohydrate-Binding Modules (CBM) in 16 proteins

GH2 (4): MO328_16445 [WLA07934.1]; MO328_14035 [WLA07528.1]; MO328_14025 [WLA07526.1]; MO328_06040 [WLA09683.1]
GH3 (6): MO328_07665 (fragment) [WLA10456.1]; MO328_08260 [WLA10466.1]; MO328_14030 [WLA07527.1]; MO328_02095 [WLA08993.1]; MO328_05865 (NagZ) [WLA09652.1]; MO328_20185 [WLA08591.1]
GH4 (1): MO328_01985 (fragment) [WLA08972.1]
GH5 (4): MO328_00745 [WLA08760.1]; MO328_18615 (fragment) [WLA08323.1]; MO328_00750 [WLA08761.1]; MO328_00755 [WLA08762.1]
GH5+CBM2 (1): MO328_18015 [WLA08218.1]
GH9 (1): MO328_07215 [WLA09898.1]
GH10 (2): MO328_20120 [WLA10605.1]; MO328_20130 [WLA08580.1]
GH13 (3): MO328_16170 [WLA07886.1]; MO328_02585 (TreS) [WLA09077.1]; MO328_02875 (TreY) [WLA09122.1]
GH15 (2): MO328_19575 [WLA08491.1]; MO328_15020 [WLA07690.1]
GH18 (1): MO328_14015 [WLA07524.1]
GH19 (4): MO328_14345 [WLA07584.1]; MO328_14330 [WLA07582.1]; MO328_14365 [WLA07588.1]; MO328_14375 [WLA07590.1]
GH20 (1): MO328_14020 [WLA07525.1]
GH23 (3): MO328_18030 [WLA08221.1]; MO328_16390 [WLA07925.1]; MO328_12015 [WLA07172.1]
GH23+CBM50 (2): MO328_06745 [WLA09815.1]; MO328_04305 [WLA09370.1]
GH28 (2): MO328_07330 [WLA09919.1]; MO328_03105 [WLA09164.1]
GH29 (2): MO328_14010 [WLA07523.1]; MO328_05770 [WLA09634.1]
GH30 (2): MO328_06035 [WLA10445.1]; MO328_18095 [WLA10582.1]
GH31 (1): MO328_09815 [WLA10345.1]
GH33 (1): MO328_14665 [WLA07633.1]
GH35 (1): MO328_14055 [WLA07532.1]
GH37 (1): MO328_18025 (TreA) [WLA08220.1]
GH42 (1): MO328_18090 [WLA08231.1]
GH43 (2): MO328_07150 [WLA09885.1]; MO328_20100 [WLA08577.1]
GH43+CBM91 (2): MO328_20190 [WLA10606.1]; MO328_00335 [WLA08689.1]
GH51 (1): MO328_05685 [WLA09618.1]
GH67 (1): MO328_20205 [WLA08594.1]
GH73 (1): MO328_10595 (FlgJ) [WLA06914.1]
GH77 (1): MO328_02880 (MalQ) [WLA09123.1]
GH89 (1): MO328_16440 [WLA07933.1]
GH92 (1): MO328_14050 [WLA07531.1]
GH94 (1): MO328_19945 [WLA08552.1]
GH97 (1): MO328_05660 [WLA09613.1]
GH98+CBM35 (1): MO328_03310 [WLA09203.1]
GH103 (3): MO328_07765 [WLA09994.1]; MO328_00685 [WLA08754.1]; MO328_03110 (MltB) [WLA09165.1]
GH108 (1): MO328_11805 [WLA07137.1]
GH113 (1): MO328_16935 [WLA08018.1]
GH121 (1): MO328_07145 [WLA09884.1]
GH125 (1): MO328_14045 [WLA07530.1]
GH127 (1): MO328_13110 [WLA07358.1]
GH144 (1): MO328_09165 [WLA10240.1]
GH146 (2): MO328_07165 [WLA09888.1]; MO328_05655 [WLA09612.1]
GH186 (1): MO328_20310 [WLA08615.1]
GHnc (4): MO328_14260 [WLA07570.1]; MO328_05605 [WLA09602.1]; MO328_04510 (MltG) [WLA09408.1]; MO328_03115 [WLA09166.1]
GHnc+GH13 (1): MO328_02580 [WLA09076.1]
GT2 (14): MO328_16945 [WLA10570.1]; MO328_04455 [WLA09397.1]; MO328_17865 [WLA08190.1]; MO328_19850 [WLA08534.1]; MO328_10305 [WLA06858.1]; MO328_17930 [WLA08203.1]; MO328_17305 (fragment) [WLA08085.1]; MO328_02915 (MdoH) [WLA09129.1]; MO328_04845 [WLA09467.1]; MO328_02495 [WLA09063.1]; MO328_19635 [WLA08498.1]; MO328_13800 [WLA07485.1]; MO328_17330 [WLA08090.1]; MO328_16955 [WLA08021.1]
GT2+GT2 (1): MO328_17325 [WLA08089.1]
GT2+GT2+GTnc (1): MO328_10705 [WLA10495.1]
GT2+GTnc (1): MO328_04980 [WLA09493.1]
GT4 (5): MO328_08020 [WLA10036.1]; MO328_16050 [WLA07863.1]; MO328_10265 [WLA06850.1]; MO328_10270 [WLA06851.1]; MO328_04180 [WLA09353.1]
GT5 (1): MO328_02895 (GlgA) [WLA09125.1]
GT9 (1): MO328_04350 [WLA09378.1]
GT19 (1): MO328_12635 (LpxB) [WLA07282.1]
GT20 (2): MO328_19965 (fragment) [WLA08555.1]; MO328_15025 (OtsA) [WLA07691.1]
GT26 (1): MO328_08045 [WLA10041.1]
GT28 (1): MO328_16675 (MurG) [WLA07974.1]
GT30 (1): MO328_16035 (WaaA) [WLA07860.1]
GT41 (1): MO328_03660 [WLA09264.1]
GT51 (4): MO328_15735 [WLA07808.1]; MO328_04655 (PbpC) [WLA09434.1]; MO328_13805 (MtgA) [WLA07486.1]; MO328_04985 (MrcB) [WLA09494.1]
GT70 (1): MO328_08035 (fragment) [WLA10039.1]
GT84+GH189+GH94 (1): MO328_04815 [WLA09461.1]
GT94 (1): MO328_08025 [WLA10037.1]
GT119 (2): MO328_16680 (FtsW) [WLA07975.1]; MO328_03095 (RodA) [WLA09162.1]
GT121 (2): MO328_02490 [WLA09062.1]; MO328_16045 [WLA07862.1]
GT138 (1): MO328_12925 [WLA07329.1]
GTnc (2): MO328_16980 [WLA08026.1]; MO328_02485 [WLA09061.1]
PL4 (1): MO328_16270 [WLA07905.1]
CE8 (1): MO328_07335 [WLA10454.1]
CE9 (1): MO328_16410 (NagA) [WLA07929.1]
CE11 (1): MO328_16645 (LpxC) [WLA07968.1]
CE20 (1): MO328_20200 [WLA08593.1]
CBM13+CBM13 (1): MO328_05115 [WLA09516.1]
CBM48+GH13 (5): MO328_02885 (TreZ) [WLA10417.1]; MO328_11170 (GlgX) [WLA07020.1]; MO328_02865 (GlgX) [WLA09121.1]; MO328_02890 [WLA09124.1]; MO328_02590 (GlgB) [WLA09078.1]
CBM50 (4): MO328_02230 [WLA09016.1]; MO328_11270 [WLA07037.1]; MO328_02460 [WLA09056.1]; MO328_14245 [WLA07568.1]